AGORA2 Lactobacillus farciminis KCTC 3681 DSM 20184: Peptide metabolism
Organism: Lactobacillus farciminis KCTC 3681 DSM 20184
18 reactions and 2 genes.
Reactions are grouped by the subsystem they have in other AGORA2 strains.

1. Hydrolysis of L-alanyl-L-aspartate (ALAASP1c), EC 3.4.11.23
   L-alanyl-L-aspartate + Water ⇌ L-alanine + L-aspartate  (cytoplasm)
   Genes: FC68_RS00805 or FC68_RS07000
   MetaNetX MNXR63966

2. Hydrolysis of L-alanyl-L-glutamine (ALAGLN1c), EC 3.4.11.23
   L-alanyl-L-glutamine + Water ⇌ L-alanine + L-glutamine  (cytoplasm)
   Genes: FC68_RS07000 or FC68_RS00805
   MetaNetX MNXR63967

3. Hydrolysis of L-alanyl-L-glutamate (ALAGLU1c), EC 3.4.11.23
   L-alanyl-L-glutamate + Water ⇌ L-alanine + L-glutamate  (cytoplasm)
   Genes: FC68_RS00805 or FC68_RS07000
   MetaNetX MNXR46338

4. Hydrolysis of L-alanylglycine (ALAGLY1c), EC 3.4.11.23
   L-alanylglycine + Water ⇌ L-alanine + Glycine  (cytoplasm)
   Genes: FC68_RS07000 or FC68_RS00805
   MetaNetX MNXR63968

5. Hydrolysis of L-alanyl-L-histidine (ALAHIS1c), EC 3.4.11.23
   L-alanyl-L-histidine + Water ⇌ L-alanine + L-histidine  (cytoplasm)
   Genes: FC68_RS07000 or FC68_RS00805
   MetaNetX MNXR63969

6. Hydrolysis of L-alanyl-L-leucine (ALALEU1c), EC 3.4.11.23
   L-alanyl-L-leucine + Water ⇌ L-alanine + L-leucine  (cytoplasm)
   Genes: FC68_RS00805 or FC68_RS07000
   MetaNetX MNXR14387

7. Hydrolysis of L-alanyl-L-threonine (ALATHR1c), EC 3.4.11.23
   L-alanyl-L-threonine + Water ⇌ L-alanine + L-threonine  (cytoplasm)
   Genes: FC68_RS07000 or FC68_RS00805
   MetaNetX MNXR80879

8. Hydrolysis of L-methionyl-L-alanine (METALA1c), EC 3.4.11.23
   Water + L-methionyl-L-alanine ⇌ L-alanine + L-methionine  (cytoplasm)
   Genes: FC68_RS00805 or FC68_RS07000
   MetaNetX MNXR80876

9. Hydrolysis of Glycyl-L-methionine (GLYMET1c), EC 3.4.11.23
   Glycyl-L-methionine + Water ⇌ Glycine + L-methionine  (cytoplasm)
   Genes: FC68_RS00805 or FC68_RS07000
   MetaNetX MNXR63965

10. Hydrolysis of Glycyl-L-asparagine (GLYASN1c), EC 3.4.11.23
   Glycyl-L-asparagine + Water ⇌ L-asparagine + Glycine  (cytoplasm)
   Genes: FC68_RS00805 or FC68_RS07000
   MetaNetX MNXR63971

11. Hydrolysis of Glycyl-L-aspartate (GLYASP1c), EC 3.4.11.23
   Glycyl-L-aspartate + Water ⇌ L-aspartate + Glycine  (cytoplasm)
   Genes: FC68_RS00805 or FC68_RS07000
   MetaNetX MNXR63975

12. Hydrolysis of Glycyl-L-glutamine (GLYGLN1c), EC 3.4.11.23
   Glycyl-L-glutamine + Water ⇌ L-glutamine + Glycine  (cytoplasm)
   Genes: FC68_RS07000 or FC68_RS00805
   MetaNetX MNXR63972

13. Hydrolysis of Glycyl-L-glutamate (GLYGLU1c), EC 3.4.11.23
   Glycyl-L-glutamate + Water ⇌ L-glutamate + Glycine  (cytoplasm)
   Genes: FC68_RS07000 or FC68_RS00805
   MetaNetX MNXR63973

14. Hydrolysis of Glycylleucine (GLYLEUHYDROc), EC 3.4.11.2
   Glycylleucine + Water ⇌ Glycine + L-leucine  (cytoplasm)
   Genes: FC68_RS00805 or FC68_RS07000
   MetaNetX MNXR100349

15. Hydrolysis of Glycylphenylalanine (GLYPHEHYc), EC 3.4.11.2
   Glycylphenylalanine + Water ⇌ Glycine + L-phenylalanine  (cytoplasm)
   Genes: FC68_RS07000 or FC68_RS00805
   MetaNetX MNXR100357

16. Hydrolysis of Prolylglycine (GLYPROPRO1c), EC 3.4.13.18
   Glycylproline + Water ⇌ Glycine + L-proline  (cytoplasm)
   Genes: FC68_RS07000 or FC68_RS00805
   MetaNetX MNXR100360

17. Hydrolysis of Glycyl-L-tyrosine (GLYTYR1c), EC 3.4.11.23
   Glycyl-L-tyrosine + Water ⇌ Glycine + L-tyrosine  (cytoplasm)
   Genes: FC68_RS00805 or FC68_RS07000
   MetaNetX MNXR29607

18. Gly-Cys aminopeptidase (AMPTASEGC)
   Gly-Cys + Water → L-cysteine + Glycine  (cytoplasm)
   Genes: FC68_RS00805 or FC68_RS07000
   MetaNetX MNXR29604